# Protein translocation > nucleus > nucleocytoplasmic transport > GTPase (Ran)

Organism: Brachypodium distachyon
Source: MapMan bin assignment (PLAZA 5.0)

Genes assigned to this bin (3):
- LOC100845165 (GTP-binding nuclear protein Ran-3)
- LOC100838986 (GTP-binding nuclear protein Ran-1)
- LOC100832241 (GTP-binding nuclear protein Ran-2)

Identifier: 23.5.1.3
Parent bin: Protein translocation > nucleus > nucleocytoplasmic transport
